rRNA processing in the nucleus and cytosol

Organism: Schizosaccharomyces pombe
Source: Reactome R-SPO-8868773; GO: rRNA processing (GO:0006364)

Inferred computationally, by protein orthology, from the curated human pathway; names of forms and residue numbers follow that pathway's proteins.

Part of: rRNA processing
Child pathways:
- Major pathway of rRNA processing in the nucleolus and cytosol

Evidence (PubMed): 24490730, 25346433, 21956940

Genes (sub-pathways included) (121): SPAC2E1P5.05, SPAC57A7.06, SPAC6C3.09, SPAPB1A10.06c, SPBC13G1.09, SPBC1604.06c, SPBC3B8.09, SPBC3D6.12, SPBC713.04c, SPCC1672.07, SPCC1739.07, bms1, bud23, crb3, csl4, dbp8, ebp2, erb1, fcf1, fib1, grc3, grn1, hhp1, hhp2, imp3, imp4, ipi1, las1, ltv1, mis3, mpp10, mpp6, mra1, mtr3, mtr4, nob1, nop14, nop56, nop58, ppp1, rbp28, rcl1, rio1, rio2, rix1, rok1, rpp1, rpr2, rps001, rps1002, rps101, rps1101, rps1102, rps1201, rps13, rps1401, rps1402, rps1501, rps1502, rps1601, rps1602, rps1701, rps1702, rps1801, rps1802, rps1901, rps2, rps20, rps21, rps2201, rps2202, rps23, rps2302, rps2401, rps2402, rps2501, rps2602, rps27, rps2801, rps2802, rps29, rps3, rps401, rps402, rps403, rps5, rps502, rps602, rps7, rps802, rps901, rrp3, rrp36, rrp4, rrp40, rrp42, rrp43, rrp45, rrp46, rrp5, rrp6, rrp7, ski6, snu13, sof1, tsr1, ulp1, utp10, utp11, utp13, utp15, utp17, utp18, utp20, utp22, utp25, utp4, utp5, utp6, utp7, ytm1